CTP biosynthesis via salvage pathway in Maudiozyma barnettii

Class: Pyrimidine metabolism. Proteins placed by automatic annotation (unreviewed entries).

Sub-pathway: CTP from cytidine
Step 1 of 3: uridine/cytidine kinase (EC 2.7.1.48). Genes: KABA2_06S04576 (A0A8H2VGU0)
  cytidine + ATP = CMP + ADP + H(+) [RHEA:24674]
  uridine + ATP = UMP + ADP + H(+) [RHEA:16825]
